A KEGG organism pathway
Organism: Streptomyces mobaraensis (Prokaryotes > Bacteria > Actinomycetota > Streptomyces)
Genes are placed on KEGG's reference pathway by orthology. The organism may not use every step.
Only part of this genome's gene assignments is listed here.

## Reaction sequence 1
(1) Pyruvate + Thiamin diphosphate => 2-(alpha-Hydroxyethyl)thiamine diphosphate. Pyruvate + Thiamin diphosphate <=> 2-(alpha-Hydroxyethyl)thiamine diphosphate + CO2 (R00014, EC 1.2.4.1). Catalysed by pyruvate dehydrogenase E1 component: aceE (J7W19_04525), aceE (J7W19_09795).
(2) 2-(alpha-Hydroxyethyl)thiamine diphosphate + Enzyme N6-(lipoyl)lysine <=> [Dihydrolipoyllysine-residue acetyltransferase] S-acetyldihydrolipoyllysine + Thiamin diphosphate (R03270, EC 1.2.4.1). Catalysed by pyruvate dehydrogenase E1 component: aceE.
(3) [Dihydrolipoyllysine-residue acetyltransferase] S-acetyldihydrolipoyllysine <=> Acetyl-CoA + Enzyme N6-(dihydrolipoyl)lysine. Acetyl-CoA + Enzyme N6-(dihydrolipoyl)lysine <=> CoA + [Dihydrolipoyllysine-residue acetyltransferase] S-acetyldihydrolipoyllysine (R02569, EC 2.3.1.12). Catalysed by pyruvate dehydrogenase E2 component (dihydrolipoyllysine-residue acetyltransferase): sucB (J7W19_08660).
* Alternative to steps 1-3: Pyruvate => Acetyl-CoA. Pyruvate + CoA + NAD+ <=> Acetyl-CoA + CO2 + NADH + H+ (R00209, EC 1.2.1.104). Catalysed by pyruvate dehydrogenase E1 component: aceE; dihydrolipoyl dehydrogenase: lpdA (J7W19_08655), lpdA (J7W19_25165); pyruvate dehydrogenase E2 component (dihydrolipoyllysine-residue acetyltransferase): sucB. Alternatively: 2 Reduced ferredoxin + Acetyl-CoA + CO2 + 2 H+ <=> 2 Oxidized ferredoxin + Pyruvate + CoA (R01196, EC 1.2.7.11). Catalysed by 2-oxoglutarate/2-oxoacid ferredoxin oxidoreductase subunit alpha: J7W19_14205; 2-oxoglutarate/2-oxoacid ferredoxin oxidoreductase subunit beta: J7W19_14210.
(4) Enzyme N6-(dihydrolipoyl)lysine <=> Enzyme N6-(lipoyl)lysine. Enzyme N6-(dihydrolipoyl)lysine + NAD+ <=> Enzyme N6-(lipoyl)lysine + NADH + H+ (R07618, EC 1.8.1.4). Catalysed by dihydrolipoyl dehydrogenase: lpdA.

## Reaction sequence 2
(1) Acetyl-CoA <=> Acetyl phosphate. Acetyl-CoA + Orthophosphate <=> CoA + Acetyl phosphate (R00230, EC 2.3.1.8). Catalysed by phosphate acetyltransferase: pta (J7W19_22490).
(2) Acetyl phosphate <=> Acetate. ATP + Acetate <=> ADP + Acetyl phosphate (R00315, EC 2.7.2.1). Catalysed by acetate kinase: J7W19_22485.

## Reaction sequence 3
(1) Phosphoenolpyruvate + CO2 => Oxaloacetate. Orthophosphate + Oxaloacetate <=> H2O + Phosphoenolpyruvate + CO2 (R00345, EC 4.1.1.31). Catalysed by phosphoenolpyruvate carboxylase: ppc (J7W19_12810).
(2) Oxaloacetate <=> (S)-Malate. (S)-Malate + NAD+ <=> Oxaloacetate + NADH + H+ (R00342, EC 1.1.1.37). Catalysed by malate dehydrogenase: J7W19_19765.

## Further reactions
* Pyruvate <=> Phosphoenolpyruvate. ATP + Pyruvate + Orthophosphate <=> AMP + Phosphoenolpyruvate + Diphosphate (R00206, EC 2.7.9.1). Catalysed by pyruvate, orthophosphate dikinase: J7W19_03515, J7W19_10050.
* Phosphoenolpyruvate => Pyruvate. ATP + Pyruvate <=> ADP + Phosphoenolpyruvate (R00200, EC 2.7.1.40). Catalysed by pyruvate kinase: pyk (J7W19_07735), pyk (J7W19_22480).
* Acetyl phosphate => Acetate. Acetyl phosphate + H2O <=> Acetate + Orthophosphate (R00317, EC 3.6.1.7). Catalysed by acylphosphatase: J7W19_23450.
* Acetyl-CoA + Formate <=> Pyruvate. Acetyl-CoA + Formate <=> CoA + Pyruvate (R00212, EC 2.3.1.54). Catalysed by formate C-acetyltransferase: pflB (J7W19_00200).
* Acetate <=> Acetyl adenylate. ATP + Acetate <=> Diphosphate + Acetyl adenylate (R00316, EC 6.2.1.1). Catalysed by acetyl-CoA synthetase: acs (J7W19_17460), J7W19_25515.
* Acetyl adenylate <=> Acetyl-CoA. Acetyl adenylate + CoA <=> AMP + Acetyl-CoA (R00236, EC 6.2.1.1). Catalysed by acetyl-CoA synthetase: acs, J7W19_25515.
* Acetyl-CoA => Acetoacetyl-CoA. 2 Acetyl-CoA <=> CoA + Acetoacetyl-CoA (R00238, EC 2.3.1.9). Catalysed by acetyl-CoA C-acetyltransferase: J7W19_12535, J7W19_22385, J7W19_27090.
* Acetyl-CoA => (S)-Malate. (S)-Malate + CoA <=> Acetyl-CoA + H2O + Glyoxylate (R00472, EC 2.3.3.9). Catalysed by malate synthase: J7W19_25735, aceB (J7W19_28110).
* (S)-Malate <=> Pyruvate. (S)-Malate + NAD+ <=> Pyruvate + CO2 + NADH + H+ (R00214, EC 1.1.1.38). Catalysed by malate dehydrogenase (oxaloacetate-decarboxylating): J7W19_12010, J7W19_21860.
* Pyruvate => Acetate. Pyruvate + Ubiquinone + H2O <=> Acetate + Ubiquinol + CO2 (R03145, EC 1.2.5.1). Catalysed by pyruvate dehydrogenase (quinone): J7W19_02185, J7W19_28150.
* Acetyl-CoA => Malonyl-CoA. ATP + Acetyl-CoA + HCO3- <=> ADP + Orthophosphate + Malonyl-CoA (R00742, EC 6.4.1.2). Catalysed by acetyl-CoA/propionyl-CoA/long-chain acyl-CoA carboxylase, biotin carboxylase, biotin carboxyl carrier protein: J7W19_20320.
* Acetyl-CoA => alpha-Isopropylmalate. alpha-Isopropylmalate + CoA <=> Acetyl-CoA + 3-Methyl-2-oxobutanoic acid + H2O (R01213, EC 2.3.3.13). Catalysed by 2-isopropylmalate synthase: leuA (J7W19_10230), cimA (J7W19_23180).
* (R)-Lactate <=> Pyruvate. (R)-Lactate + NAD+ <=> Pyruvate + NADH + H+ (R00704, EC 1.1.1.28). Catalysed by D-lactate dehydrogenase: J7W19_00605.
* Phosphoenolpyruvate => Pyruvate. Nucleoside triphosphate + Pyruvate <=> NDP + Phosphoenolpyruvate (R02320, EC 2.7.1.40). Catalysed by pyruvate kinase: pyk.
* Oxaloacetate <=> Phosphoenolpyruvate. GTP + Oxaloacetate <=> GDP + Phosphoenolpyruvate + CO2 (R00431, EC 4.1.1.32). Catalysed by phosphoenolpyruvate carboxykinase (GTP): J7W19_20525.
* Oxaloacetate <=> Phosphoenolpyruvate. ITP + Oxaloacetate <=> IDP + Phosphoenolpyruvate + CO2 (R00726, EC 4.1.1.32). Catalysed by phosphoenolpyruvate carboxykinase (GTP): J7W19_20525.
* (S)-Malate <=> Fumarate. (S)-Malate <=> Fumarate + H2O (R01082, EC 4.2.1.2). Catalysed by fumarate hydratase, class I: J7W19_20745; fumarate hydratase, class II: J7W19_20735.
* (S)-Lactate => Acetate. (S)-Lactate + Oxygen <=> Acetate + CO2 + H2O (R00319, EC 1.13.12.4). Catalysed by lactate 2-monooxygenase: J7W19_31580.
* Ethanol <=> Acetaldehyde. Ethanol + NADP+ <=> Acetaldehyde + NADPH + H+ (R00746, EC 1.1.1.2). Catalysed by alcohol dehydrogenase (NADP+): J7W19_30730.
* Acetaldehyde <=> Acetyl-CoA. Acetaldehyde + CoA + NAD+ <=> Acetyl-CoA + NADH + H+ (R00228, EC 1.2.1.10). Catalysed by acetaldehyde dehydrogenase / alcohol dehydrogenase: adhE (J7W19_00575).
* Acetaldehyde <=> Acetate. Acetaldehyde + NAD+ + H2O <=> Acetate + NADH + H+ (R00710, EC 1.2.1.3). Catalysed by aldehyde dehydrogenase (NAD+): J7W19_06380, J7W19_17925, J7W19_20225.
* Acetaldehyde <=> Acetate. Acetaldehyde + NADP+ + H2O <=> Acetate + NADPH + H+ (R00711, EC 1.2.1.-). Catalysed by aldehyde dehydrogenase: J7W19_04535.
* Ethanol <=> Acetaldehyde. Ethanol + NAD+ <=> Acetaldehyde + NADH + H+ (R00754, EC 1.1.1.1). Catalysed by S-(hydroxymethyl)glutathione dehydrogenase / alcohol dehydrogenase: J7W19_06370; acetaldehyde dehydrogenase / alcohol dehydrogenase: adhE.
* (R)-S-Lactoylglutathione => (R)-Lactate. (R)-S-Lactoylglutathione + H2O <=> Glutathione + (R)-Lactate (R01736, EC 3.1.2.6). Catalysed by hydroxyacylglutathione hydrolase: J7W19_05045.

This pathway is Pyruvate metabolism - Streptomyces mobaraensis.
KEGG pathway smob00620
Class: Metabolism > Carbohydrate metabolism

## Modules complete in this genome
* Phosphate acetyltransferase-acetate kinase pathway, acetyl-CoA => acetate (M00579)
* CAM (Crassulacean acid metabolism), dark (M00168)
* Pyruvate oxidation, pyruvate => acetyl-CoA (M00307)
